One subsystem of AGORA2 Bacteroides stercoris ERR2230124, a genome-scale metabolic model of Bacteroides stercoris ERR2230124, version 2.01: 12 reactions and 11 genes.

1. 3,4-Dihydroxy-2-butanone-4-phosphate synthase, EC 4.1.99.12
   D-ribulose 5-phosphate(2-) → 3,4-dihydroxy-2-butanone 4-phosphate + Formate + H+  (cytosol)
   Genes: ERR2230124.contigs.RAST.CDS.2323 and ERR2230124.contigs.RAST.CDS.2323

2. riboflavin synthase, EC 2.5.1.9
   4-(1-D-Ribitylamino)-5-aminouracil + 3,4-dihydroxy-2-butanone 4-phosphate → 6,7-Dimethyl-8-(1-D-ribityl)lumazine + 2 H2O + phosphate  (cytosol)
   Genes: ERR2230124.contigs.RAST.CDS.2928

3. riboflavin synthase, EC 2.5.1.9
   2 6,7-Dimethyl-8-(1-D-ribityl)lumazine → 4-(1-D-Ribitylamino)-5-aminouracil + Riboflavin  (cytosol)
   Genes: ERR2230124.contigs.RAST.CDS.2396

4. Riboflavin Kinase, EC 2.7.1.26
   ATP + Riboflavin → ADP + FMN + H+  (cytosol)
   Genes: ERR2230124.contigs.RAST.CDS.940 and ERR2230124.contigs.RAST.CDS.940

5. FMN Adenylyltransferase, EC 2.7.7.2
   ATP + FMN + H+ → FAD + Diphosphate  (cytosol)
   Genes: ERR2230124.contigs.RAST.CDS.940 and ERR2230124.contigs.RAST.CDS.940

6. Ferroxidase, EC 1.16.3.1
   4 Fe2+ + 4 H+ + O2 → 4 Fe3+ + 2 H2O  (cytosol)
   Genes: ERR2230124.contigs.RAST.CDS.29

7. GTP cyclohydrolase II, EC 3.5.4.25
   GTP + 3 H2O → 2,5-Diamino-6-hydroxy-4-(5-phosphoribosylamino)-pyrimidine + Formate + 2 H+ + Diphosphate  (cytosol)
   Genes: ERR2230124.contigs.RAST.CDS.2323

8. diaminohydroxyphosphoribosylaminopyrimidine deaminase, EC 3.5.4.26
   2,5-Diamino-6-hydroxy-4-(5-phosphoribosylamino)-pyrimidine + H2O + H+ → 5-Amino-6-(5-phosphoribosylamino)uracil + Ammonium  (cytosol)
   Genes: ERR2230124.contigs.RAST.CDS.2652 and ERR2230124.contigs.RAST.CDS.2652

9. 5-amino-6-(5-phosphoribosylamino)uracil reductase, EC 1.1.1.193
   5-Amino-6-(5-phosphoribosylamino)uracil + H+ + NADPH → 5-Amino-6-(5-phosphoribitylamino)uracil + NADP+  (cytosol)
   Genes: ERR2230124.contigs.RAST.CDS.2652

10. pyrimidine phosphatase, EC 3.1.3.-
   5-Amino-6-(5-phosphoribitylamino)uracil + H2O → 4-(1-D-Ribitylamino)-5-aminouracil + phosphate  (cytosol)

11. GTP diphosphokinase, EC 2.7.6.5
   ATP + GTP → AMP + Guanosine 3-diphosphate 5-triphosphate + H+  (cytosol)
   Genes: ERR2230124.contigs.RAST.CDS.788 or ERR2230124.contigs.RAST.CDS.1391

12. 5-Nucleotidase (dTMP), EC 3.1.3.35, 3.1.3.5, 3.1.3.89
   H2O + NMN → phosphate + N-Ribosylnicotinamide  (cytosol)
   Genes: ERR2230124.contigs.RAST.CDS.2285 or ERR2230124.contigs.RAST.CDS.2286 or ERR2230124.contigs.RAST.CDS.203

Subsystem: Vitamin B2 metabolism